EMBL GEMs Tessaracoccus lapidicaptus IPBSL 7: Histidine metabolism
Organism: Tessaracoccus lapidicaptus IPBSL 7
10 reactions and 11 genes.
The model file names no subsystems; reactions are grouped by the subsystem or pathway that their identifiers have in BiGG, VMH, KEGG or MetaCyc, so a group may be only a fragment of its pathway.

reaction | equation | compartment | EC | gene rule | PMID
Phosphoribosylpyrophosphate synthetase | ATP + Alpha-D-Ribose 5-phosphate ⇌ AMP + H+ + 5-Phospho-alpha-D-ribose 1-diphosphate | cytosol | 2.7.6.1 | WP_068750518.1 or WP_068751846.1 | -
ATP phosphoribosyltransferase | ATP + 5-Phospho-alpha-D-ribose 1-diphosphate → Diphosphate + 1-(5-Phosphoribosyl)-ATP | cytosol | 2.4.2.17 | WP_068752769.1 | -
Phosphoribosyl-ATP pyrophosphatase | H2O + 1-(5-Phosphoribosyl)-ATP → H+ + Diphosphate + 1-(5-Phosphoribosyl)-AMP | cytosol | 3.6.1.31 | WP_068751334.1 or WP_068752770.1 | -
Phosphoribosyl-AMP cyclohydrolase | H2O + 1-(5-Phosphoribosyl)-AMP → 1-(5-Phosphoribosyl)-5-[(5-phosphoribosylamino)methylideneamino]imidazole-4-carboxamide | cytosol | 3.5.4.19 | WP_068751334.1 | -
1-(5-phosphoribosyl)-5-[(5-phosphoribosylamino)methylideneamino)imidazole-4-carboxamide isomerase | 1-(5-Phosphoribosyl)-5-[(5-phosphoribosylamino)methylideneamino]imidazole-4-carboxamide ⇌ 5-[(5-phospho-1-deoxyribulos-1-ylamino)methylideneamino]-1-(5-phosphoribosyl)imidazole-4-carboxamide | cytosol | 5.3.1.16 | WP_068751348.1 | -
Imidazole-glycerol-3-phosphate synthase | L-Glutamine + 5-[(5-phospho-1-deoxyribulos-1-ylamino)methylideneamino]-1-(5-phosphoribosyl)imidazole-4-carboxamide → 5-Amino-1-(5-Phospho-D-ribosyl)imidazole-4-carboxamide + D-erythro-1-(Imidazol-4-yl)glycerol 3-phosphate + L-Glutamate + H+ | cytosol | 4.1.3.- | WP_068750265.1 | -
Imidazoleglycerol-phosphate dehydratase | D-erythro-1-(Imidazol-4-yl)glycerol 3-phosphate → H2O + 3-(Imidazol-4-yl)-2-oxopropyl phosphate | cytosol | 4.2.1.19 | WP_068751347.1 | -
Histidinol-phosphate transaminase | L-Glutamate + 3-(Imidazol-4-yl)-2-oxopropyl phosphate → 2-Oxoglutarate + L-Histidinol phosphate | cytosol | 2.6.1.9 | WP_068751346.1 | -
Histidinol-phosphatase | H2O + L-Histidinol phosphate → L-Histidinol + Phosphate | cytosol | 3.1.3.15 | WP_068751265.1 | -
Histidinol dehydrogenase | H2O + L-Histidinol + 2 NAD+ → 3 H+ + L-Histidine + 2 NADH | cytosol | 1.1.1.23 | WP_068751345.1 | -

Genes: WP_068752769.1, WP_068751345.1, WP_068751265.1, WP_068751346.1, WP_068750265.1, WP_068751347.1, WP_068751334.1, WP_068752770.1, WP_068751348.1, WP_068750518.1, WP_068751846.1